Protein biosynthesis > ribosome biogenesis > large ribosomal subunit (LSU) > LSU proteome > component RPL9
Brassica napus, MapMan bin assignment (PLAZA 5.0)

Identifier: 17.1.2.1.8
Parent bin: Protein biosynthesis > ribosome biogenesis > large ribosomal subunit (LSU) > LSU proteome

Genes assigned to this bin (10):
A02p27850 C09p25760 C09p36430 A09p28710 A02p26540 C06p12880 C02p42230 C02p43980 A09p33240 A09p20400
